Benzoxazinoid biosynthesis in Protochlamydia amoebophila (strain UWE25)
Subsystem of Path2Models BMID000000140221, a genome-scale metabolic model of Protochlamydia amoebophila (strain UWE25). It holds 1 reaction.
The model assigns no subsystems; reactions are grouped by the KEGG pathway of their KEGG reaction, so a group may be only a fragment of its pathway. Arrows are two-way because the pipeline did not curate directions.

1. (1S,2R)-1-C-(indol-3-yl)glycerol 3-phosphate D-glyceraldehyde-3-phosphate-lyase, EC 4.1.2.8, 4.2.1.20
   indole + D-glyceraldehyde 3-phosphate <-> (1S,2R)-1-C-(indol-3-yl)glycerol 3-phosphate(2-)  (intracellular)
   KEGG R02340